A KEGG organism pathway
Organism: Anaerostipes hadrus (Prokaryotes > Bacteria > Clostridia > Anaerostipes)
The steps and any description are KEGG's general ones. This genome's genes are matched to them by orthology.

Reactions
* L-Tyrosine => L-Tyrosyl-tRNA(Tyr). ATP + L-Tyrosine + tRNA(Tyr) <=> AMP + Diphosphate + L-Tyrosyl-tRNA(Tyr) (R02918, EC 6.1.1.1). Catalysed by tyrosyl-tRNA synthetase: CL2_31140.
* L-Arginine => L-Arginyl-tRNA(Arg). ATP + L-Arginine + tRNA(Arg) <=> AMP + Diphosphate + L-Arginyl-tRNA(Arg) (R03646, EC 6.1.1.19). Catalysed by arginyl-tRNA synthetase: CL2_00970.
* L-Asparagine => L-Asparaginyl-tRNA(Asn). ATP + L-Asparagine + tRNA(Asn) <=> AMP + Diphosphate + L-Asparaginyl-tRNA(Asn) (R03648, EC 6.1.1.22). Catalysed by asparaginyl-tRNA synthetase: CL2_01500.
* L-Asparaginyl-tRNA(Asn) => L-Aspartyl-tRNA(Asn). L-Asparaginyl-tRNA(Asn) + L-Glutamate + Orthophosphate + ADP <=> L-Aspartyl-tRNA(Asn) + L-Glutamine + ATP + H2O (R04212, EC 6.3.5.6). Catalysed by aspartyl-tRNA(Asn)/glutamyl-tRNA(Gln) amidotransferase subunit A: CL2_24770; aspartyl-tRNA(Asn)/glutamyl-tRNA(Gln) amidotransferase subunit B: CL2_24780; aspartyl-tRNA(Asn)/glutamyl-tRNA(Gln) amidotransferase subunit C: CL2_24760.
* L-Cysteine => L-Cysteinyl-tRNA(Cys). ATP + L-Cysteine + tRNA(Cys) <=> AMP + Diphosphate + L-Cysteinyl-tRNA(Cys) (R03650, EC 6.1.1.16). Catalysed by cysteinyl-tRNA synthetase: CL2_17380.
* L-Glutamine => Glutaminyl-tRNA. ATP + L-Glutamine + tRNA(Gln) <=> AMP + Diphosphate + Glutaminyl-tRNA (R03652, EC 6.1.1.18). Catalysed by glutaminyl-tRNA synthetase: CL2_08740.
* Glutaminyl-tRNA => L-Glutamyl-tRNA(Gln). Glutaminyl-tRNA + L-Glutamate + Orthophosphate + ADP <=> L-Glutamyl-tRNA(Gln) + L-Glutamine + ATP + H2O (R03905, EC 6.3.5.7). Catalysed by aspartyl-tRNA(Asn)/glutamyl-tRNA(Gln) amidotransferase subunit A: CL2_24770; aspartyl-tRNA(Asn)/glutamyl-tRNA(Gln) amidotransferase subunit B: CL2_24780; aspartyl-tRNA(Asn)/glutamyl-tRNA(Gln) amidotransferase subunit C: CL2_24760.
* Glycine => Glycyl-tRNA(Gly). ATP + Glycine + tRNA(Gly) <=> AMP + Diphosphate + Glycyl-tRNA(Gly) (R03654, EC 6.1.1.14). Catalysed by glycyl-tRNA synthetase: CL2_28110.
* L-Histidine => L-Histidyl-tRNA(His). ATP + L-Histidine + tRNA(His) <=> AMP + Diphosphate + L-Histidyl-tRNA(His) (R03655, EC 6.1.1.21). Catalysed by histidyl-tRNA synthetase: CL2_13950.
* L-Isoleucine => L-Isoleucyl-tRNA(Ile). ATP + L-Isoleucine + tRNA(Ile) <=> AMP + Diphosphate + L-Isoleucyl-tRNA(Ile) (R03656, EC 6.1.1.5). Catalysed by isoleucyl-tRNA synthetase: CL2_19340.
* L-Leucine => L-Leucyl-tRNA. ATP + L-Leucine + tRNA(Leu) <=> AMP + Diphosphate + L-Leucyl-tRNA (R03657, EC 6.1.1.4). Catalysed by leucyl-tRNA synthetase: CL2_10680.
* L-Methionine => L-Methionyl-tRNA. ATP + L-Methionine + tRNA(Met) <=> AMP + Diphosphate + L-Methionyl-tRNA (R03659, EC 6.1.1.10). Catalysed by methionyl-tRNA synthetase: CL2_18670.
* L-Methionyl-tRNA + 10-Formyltetrahydrofolate <=> Tetrahydrofolate + N-Formylmethionyl-tRNA (R03940, EC 2.1.2.9). Catalysed by methionyl-tRNA formyltransferase: CL2_24620.
* L-Phenylalanine => L-Phenylalanyl-tRNA(Phe). ATP + L-Phenylalanine + tRNA(Phe) <=> AMP + Diphosphate + L-Phenylalanyl-tRNA(Phe) (R03660, EC 6.1.1.20). Catalysed by phenylalanyl-tRNA synthetase alpha chain: CL2_18100; phenylalanyl-tRNA synthetase beta chain: CL2_18110.
* L-Proline => L-Prolyl-tRNA(Pro). ATP + L-Proline + tRNA(Pro) <=> AMP + Diphosphate + L-Prolyl-tRNA(Pro) (R03661, EC 6.1.1.15). Catalysed by prolyl-tRNA synthetase: CL2_05020.
* L-Serine => L-Seryl-tRNA(Ser). ATP + L-Serine + tRNA(Ser) <=> AMP + Diphosphate + L-Seryl-tRNA(Ser) (R03662, EC 6.1.1.11). Catalysed by seryl-tRNA synthetase: CL2_01010.
* L-Threonine => L-Threonyl-tRNA(Thr). ATP + L-Threonine + tRNA(Thr) <=> AMP + Diphosphate + L-Threonyl-tRNA(Thr) (R03663, EC 6.1.1.3). Catalysed by threonyl-tRNA synthetase: CL2_15800.
* L-Tryptophan => L-Tryptophanyl-tRNA(Trp). ATP + L-Tryptophan + tRNA(Trp) <=> AMP + Diphosphate + L-Tryptophanyl-tRNA(Trp) (R03664, EC 6.1.1.2). Catalysed by tryptophanyl-tRNA synthetase: CL2_13600.
* L-Valine => L-Valyl-tRNA(Val). ATP + L-Valine + tRNA(Val) <=> AMP + Diphosphate + L-Valyl-tRNA(Val) (R03665, EC 6.1.1.9). Catalysed by valyl-tRNA synthetase: CL2_10310.
* L-Aspartate => L-Aspartyl-tRNA(Asp). tRNA(Asp) + L-Aspartate + ATP <=> L-Aspartyl-tRNA(Asp) + Diphosphate + AMP (R05577, EC 6.1.1.12). Catalysed by aspartyl-tRNA synthetase: CL2_13970, CL2_25110.
* L-Glutamate => L-Glutamyl-tRNA(Glu). tRNA(Glu) + L-Glutamate + ATP <=> L-Glutamyl-tRNA(Glu) + Diphosphate + AMP (R05578, EC 6.1.1.17). Catalysed by glutamyl-tRNA synthetase: CL2_08570.
* L-Serine => L-Seryl-tRNA(Sec). ATP + L-Serine + tRNA(Sec) <=> AMP + Diphosphate + L-Seryl-tRNA(Sec) (R08218, EC 6.1.1.11). Catalysed by seryl-tRNA synthetase: CL2_01010.

Other genes on the map
* CL2_T_31700: CL2_T_31700 [K14219]
* CL2_T_31750: CL2_T_31750 [K14219]
* CL2_T_31950: CL2_T_31950 [K14219]
* CL2_T_31590: CL2_T_31590 [K14219]
* CL2_T_32000: CL2_T_32000 [K14219]
* CL2_T_31560: CL2_T_31560 [K14221]
* CL2_T_31780: CL2_T_31780 [K14221]
* CL2_T_31510: CL2_T_31510 [K14222]
* CL2_T_31720: CL2_T_31720 [K14223]
* CL2_T_31650: CL2_T_31650 [K14223]
* CL2_T_31670: CL2_T_31670 [K14223]
* CL2_T_31500: CL2_T_31500 [K14224]
* CL2_T_31530: CL2_T_31530 [K14224]
* CL2_T_31690: CL2_T_31690 [K14224]
* CL2_T_31840: CL2_T_31840 [K14225]
* CL2_T_31880: CL2_T_31880 [K14225]
* CL2_T_31850: CL2_T_31850 [K14225]
* CL2_T_31710: CL2_T_31710 [K14226]
* CL2_T_31760: CL2_T_31760 [K14226]
* CL2_T_31930: CL2_T_31930 [K14227]
* CL2_T_31970: CL2_T_31970 [K14228]
* CL2_T_31580: CL2_T_31580 [K14228]
* CL2_T_31610: CL2_T_31610 [K14228]
* CL2_T_31940: CL2_T_31940 [K14228]
* CL2_T_31740: CL2_T_31740 [K14228]
* CL2_T_31960: CL2_T_31960 [K14228]
* CL2_T_31660: CL2_T_31660 [K14229]
* CL2_T_31770: CL2_T_31770 [K14229]
* CL2_T_31680: CL2_T_31680 [K14229]
* CL2_T_31730: CL2_T_31730 [K14229]
* CL2_T_31980: CL2_T_31980 [K14229]
* CL2_T_31550: CL2_T_31550 [K14230]
* CL2_T_31640: CL2_T_31640 [K14230]
* CL2_T_31890: CL2_T_31890 [K14230]
* CL2_T_31910: CL2_T_31910 [K14230]
* CL2_T_31520: CL2_T_31520 [K14230]
* CL2_T_31820: CL2_T_31820 [K14230]
* CL2_T_31830: CL2_T_31830 [K14231]
* CL2_T_31870: CL2_T_31870 [K14231]
* CL2_T_32010: CL2_T_32010 [K14233]
* CL2_T_31620: CL2_T_31620 [K14233]
* CL2_T_31630: CL2_T_31630 [K14233]
* CL2_T_31540: CL2_T_31540 [K14234]
* CL2_T_31800: CL2_T_31800 [K14234]
* CL2_T_31990: CL2_T_31990 [K14234]
* CL2_T_31860: CL2_T_31860 [K14234]
* CL2_T_31920: CL2_T_31920 [K14235]
* CL2_T_31810: CL2_T_31810 [K14236]
* CL2_T_31600: CL2_T_31600 [K14236]
* CL2_T_31570: CL2_T_31570 [K14237]
* CL2_T_31790: CL2_T_31790 [K14237]
* CL2_T_31900: CL2_T_31900 [K14237]

Name of this pathway: Aminoacyl-tRNA biosynthesis - Anaerostipes hadrus
KEGG pathway bprl00970
Class: Genetic Information Processing > Translation
